Metabolic network rhea_THET8 of Thermus thermophilus (strain ATCC 27634 / DSM 579 / HB8): one group of reactions.

- glycine dehydrogenase (aminomethyl-transferring): N(6)-[(R)-lipoyl]-L-lysyl-[glycine-cleavage complex H protein] + glycine <=> N(6)-[(R)-S(8)-aminomethyldihydrolipoyl]-L-lysyl-[glycine-cleavage complex H protein] + CO2 [generic compartment 1]. Genes: gcvPB

Group: Oxidoreductases: acting on the CH-NH2 group of donors (EC 1.4)
